A KEGG organism pathway
Organism: Salvia splendens (scarlet sage) (Eukaryotes > Plants > Eudicots > Mint family)
Genes are placed on KEGG's reference pathway by orthology. The organism may not use every step.

## Reactions
  Dopamine => 3,4-Dihydroxyphenylacetaldehyde. Dopamine + H2O + Oxygen <=> 3,4-Dihydroxyphenylacetaldehyde + Ammonia + Hydrogen peroxide (R04300, EC 1.4.3.21). Catalysed by primary-amine oxidase: 121741046, 121742352, 121743652, 121745155, 121748467, 121783690, 121787762, 121797409, 121798223, 121799691.
  L-Tyrosine => 3,4-Dihydroxy-L-phenylalanine. Oxygen + 2 L-Tyrosine <=> 2 3,4-Dihydroxy-L-phenylalanine (R00031, EC 1.10.3.1). Catalysed by polyphenol oxidase: 121767266, 121767273, 121767974, 121768623, 121768625, 121768629, 121769470, 121771254, 121772754, 121773536, 121774963, 121775245, 121791112, 121803209.
  3,4-Dihydroxy-L-phenylalanine => Dopamine. 3,4-Dihydroxy-L-phenylalanine <=> Dopamine + CO2 (R02080, EC 4.1.1.28). Catalysed by aromatic-L-amino-acid/L-tryptophan decarboxylase: 121743435, 121745638, 121752808, 121754257, 121757235, 121811197, 121811678.
  L-Tyrosine => 3-(4-Hydroxyphenyl)pyruvate. L-Tyrosine + 2-Oxoglutarate <=> 3-(4-Hydroxyphenyl)pyruvate + L-Glutamate (R00734, EC 2.6.1.1, 2.6.1.5). Catalysed by aspartate aminotransferase, chloroplastic: 121752423, 121785040; tyrosine aminotransferase: 121740889, 121756020, 121756428, 121758245, 121772289, 121805018, 121808555, 121810483, 121810810; aspartate aminotransferase, cytoplasmic: 121741463, 121744554, 121804808, 121808470; aspartate aminotransferase, mitochondrial: 121804567, 121807215; bifunctional aspartate aminotransferase and glutamate/aspartate-prephenate aminotransferase: 121769029, 121771598, 121772660.
  L-Tyrosine => Tyramine. L-Tyrosine <=> Tyramine + CO2 (R00736, EC 4.1.1.28). Catalysed by aromatic-L-amino-acid/L-tryptophan decarboxylase: 121743435, 121745638, 121752808, 121754257, 121757235, 121811197, 121811678.

## Compounds on the reference map, across all species
L-Tyrosine; 3,4-Dihydroxy-L-phenylalanine; Tyramine; Berberine; 4-Coumarate; 3-(4-Hydroxyphenyl)pyruvate; Morphine; Morphinone; Columbamine; Secologanin; (S)-Reticuline; (S)-Scoulerine; Allocryptopine; Tetrahydropalmatine; (S)-cis-N-Methylcanadine; (S)-Norlaudanosoline; (S)-Canadine; Dopamine; 4-Hydroxyphenylacetaldehyde; 3,4-Dihydroxyphenylacetaldehyde; Isocorypalmine; (S)-Cheilanthifoline; Stylopine; (S)-N-Methylcoclaurine; Berbamunine; (R)-Reticuline; Salutaridine; Protopine; 6-Hydroxyprotopine; Dihydrosanguinarine; 12-Hydroxydihydrochelirubine; Dihydrochelirubine; 3'-Hydroxy-N-methyl-(S)-coclaurine; Salutaridinol; (R)-N-Methylcoclaurine; 10-Hydroxydihydrosanguinarine; Palmatine; Dihydromacarpine; 7-O-Acetylsalutaridinol; (S)-Norcoclaurine; (S)-Coclaurine; Sanguinarine; (S)-cis-N-Methylstylopine; Macarpine; 1,2-Dehydroreticuline; Codeinone; Neopinone; Thebaine; Codeine; Oripavine; Chelirubine; Guattegaumerine; 2'-Norberbamunine; (R)-Norreticuline; (S)-6-O-Methylnorlaudanosoline; (S)-Nororientaline; (S)-Norreticuline; Papaverine; Mescaline; Deacetylisoipecoside; Deacetylipecoside; Tubocurarine; Colchicine; Caranine; Galanthamine; Haemanthamine; Lycorine; Tubulosine; Alangimarckine; Alangiside; Ankorine; Cephaeline; Emetine; Ipecoside; (S)-Isoboldine; Magnoflorine; alpha-Narcotine; Narcotoline; (+)-Tetrandrine; Demecolcine; Demethylalangiside; Demethylisoalangiside; Isoalangiside; Protoemetine; Deoxytubulosine; (R)-Canadine; Crinine; Norgalanthamine; (-)-8-Demethylmaritidine; Vittatine; Anhalamine; Corydaline; 3,4-Dihydroxybenzaldehyde; Norbelladine; 4'-O-Methylnorbelladine; N-Demethylnarwedine; Anhalonidine; Anhalonine; 4-Hydroxydihydrocinnamaldehyde; (S)-Autumnaline; Isoandrocymbine; O-Methylandrocymbine; N-Formyldemecolcine; Deacetylcolchicine; Floramultine; Kreysigine; (S)-Corytuberine; Laudanine; Narcotine hemiacetal; Papaveroxine; (4aS,10bR)-Noroxomaritidine; (4aR,10bS)-Noroxomaritidine; 6-O-Methyldeacetylisoipecoside; 6-O-Methyl-N-deacetylisoipecoside aglycon; 7'-O-Demethylcephaeline; (S)-1-Hydroxy-cis-N-methylcanadine; (13S,14R)-1,13-Dihydroxy-cis-N-methylcanadine; (13S,14R)-13-O-Acetyl-1-hydroxy-cis-N-methylcanadine; (13S,14R)-13-O-Acetyl-1,8-dihydroxy-cis-N-methylcanadine; 4'-O-Desmethyl-3-O-acetylpapaveroxine; 3-O-Acetylpapaveroxine; 4'-O-Desmethylpapaveroxine; Narcotoline hemiacetal; (S)-Norlaudanine; (S)-Tetrahydropapaverine; Noroxopluviine; Norcraugsodine; (4aR,10bS)-Normaritidine; Elwesine; Maritinamine; Ipecoside aglycone

The pathway described above: Isoquinoline alkaloid biosynthesis - Salvia splendens (scarlet sage)
KEGG pathway sspl00950
Class: Metabolism > Biosynthesis of other secondary metabolites

Isoquinoline alkaloids are tyrosine-derived plant alkaloids with an isoquinoline skeleton. Among them benzylisoquinoline alkaloids form an important group with potent pharmacological activity, including analgesic compounds of morphine and codeine, and anti-infective agents of berberine, palmatine, and magnoflorine. Biosynthesis of isoquinoline alkaloids proceeds via decarboxylation of tyrosine or DOPA to yield dopamine, which together with 4-hydroxyphenylacetaldehyde, an aldehyde derived from tyrosine, is converted to reticuline, an important precursor of various benzylisoquinoline alkaloids.

## Related pathways
  Tyrosine metabolism; Phenylalanine metabolism; Phenylalanine, tyrosine and tryptophan biosynthesis; Monoterpenoid biosynthesis
